AGORA2 Streptococcus downei F0415: Cell wall biosynthesis
Organism: Streptococcus downei F0415
47 reactions and 22 genes.

- N-Acetyl-beta-D-mannosaminyl-1,4-N-acetyl-D- glucosaminyldiphosphoundecaprenol + 45 CDPglycerol <-> 45 CMP + 45 H+ + Prenol-45n teichoic acid in the cytosol. CDP-glycerol polyglycerophosphate glycerophosphotransferase, no gene assigned.
- 45 D-alanine + 45 ATP + Prenol-45n teichoic acid -> 45 AMP + 45 H2O + 45 Diphosphate + Prenol-45n teichoic acid-alanine substituted in the cytosol. D-alanine-polyphosphoribitol ligase, encoded by Streptococcus_downei_F0415__.RAST.CDS.872 and Streptococcus_downei_F0415__.RAST.CDS.873 and Streptococcus_downei_F0415__.RAST.CDS.870 and Streptococcus_downei_F0415__.RAST.CDS.871.
- Peptidoglycan polymer (n-1 subunits) + Prenol-45n teichoic acid-alanine substituted <-> glycerol teichoic acid (n=45), linked, D-ala substituted + Undecaprenyl phosphate in the cytosol. Teichoic acid D-alanine substituted export, no gene assigned.
- UDP-N-acetyl-alpha-D-glucosamine(2-) + Undecaprenyl phosphate -> UMP + Undecaprenyl diphospho N-acetyl-glucosamine in the cytosol. UDP-N-acetylglucosamine:undecaprenylphosphate N-acetylglucosamine -1-phosphate transferase (EC 2.7.8.33), encoded by Streptococcus_downei_F0415__.RAST.CDS.967.
- H2O + 30 UDP-N-acetyl-D-galactosamine(2-) + 30 UDPglucose <-> minor teichoic acid (acetylgalactosamine glucose phosphate, n=30) + 30 UDP + 30 UMP in the cytosol. Minor teichoic acid synthesis (n=30), no gene assigned.
- UDP-N-acetylmuramoyl-L-alanyl-gamma-D-glutamyl-L-lysyl-D-alanyl-D-alanine + Undecaprenyl phosphate -> Undecaprenyl-diphospho-N-acetylmuramoyl-L-alanyl-gamma-D-glutamyl-L-lysyl-D-alanyl-D-alanine + UMP in the cytosol. phospho-N-acetylmuramoyl-pentapeptide-transferase (gamma-glutamate) (EC 2.7.8.13), encoded by Streptococcus_downei_F0415__.RAST.CDS.67.
- Undecaprenyl-diphospho-N-acetylmuramoyl-L-alanyl-gamma-D-glutamyl-L-lysyl-D-alanyl-D-alanine + UDP-N-acetyl-alpha-D-glucosamine(2-) -> H+ + Undecaprenyl-diphospho-N-acetylmuramoyl-(N-acetylglucosamine)-L-alanyl-gamma-D-glutamyl-L-lysyl-D-alanyl-D-alanine + UDP in the cytosol. UDP-N-acetylglucosamine-N-acetylmuramyl-(pentapeptide)pyrophosphoryl-undecaprenol N-acetylglucosamine transferase (EC 2.4.1.227), encoded by Streptococcus_downei_F0415__.RAST.CDS.405.
- ATP + Ammonium + Undecaprenyl-diphospho-N-acetylmuramoyl-(N-acetylglucosamine)-L-alanyl-gamma-D-glutamyl-L-lysyl-D-alanyl-D-alanine -> ADP + H+ + phosphate + Undecaprenyl-diphospho-N-acetylmuramoyl-(N-acetylglucosamine)-L-alanyl-D-isoglutaminyl-L-lysyl-D-alanyl-D-alanine in the cytosol. glutamine synthetase (uaaGgla) (EC 6.3.1.2), encoded by Streptococcus_downei_F0415__.RAST.CDS.903.
- Undecaprenyl phosphate + UDP-N-acetylmuramoyl-L-alanyl-D-glutamyl-meso-2,6-diaminopimeloyl-D-alanyl-D-alanine -> Undecaprenyl-diphospho-N-acetylmuramoyl-L-alanyl-D-glutamyl-meso-2,6-diaminopimeloyl-D-alanyl-D-alanine + UMP in the cytosol. phospho-N-acetylmuramoyl-pentapeptide-transferase (meso-2,6-diaminopimelate) (EC 2.7.8.13), encoded by Streptococcus_downei_F0415__.RAST.CDS.67.
- UDP-N-acetyl-alpha-D-glucosamine(2-) + Undecaprenyl-diphospho-N-acetylmuramoyl-L-alanyl-D-glutamyl-meso-2,6-diaminopimeloyl-D-alanyl-D-alanine -> H+ + Undecaprenyl-diphospho-N-acetylmuramoyl-(N-acetylglucosamine)-L-ala-D-glu-meso-2,6-diaminopimeloyl-D-ala-D-ala + UDP in the cytosol. UDP-N-acetylglucosamine-N-acetylmuramyl-(pentapeptide)pyrophosphoryl-undecaprenol N-acetylglucosamine transferase (EC 2.4.1.227), encoded by Streptococcus_downei_F0415__.RAST.CDS.405.
- ATP + Ammonium + Undecaprenyl-diphospho-N-acetylmuramoyl-(N-acetylglucosamine)-L-ala-D-glu-meso-2,6-diaminopimeloyl-D-ala-D-ala -> ADP + H+ + phosphate + Undecaprenyl-diphospho-N-acetylmuramoyl-(N-acetylglucosamine)-L-alanyl-D-glutaminyl-meso-2,6-diaminopimeloyl-D-alanyl-D-alanine in the cytosol. glutamine synthetase (uaagmda) (EC 6.3.1.2), encoded by Streptococcus_downei_F0415__.RAST.CDS.903.
- Peptidoglycan polymer (n-1 subunits) + H+ + Undecaprenyl-diphospho-N-acetylmuramoyl-(N-acetylglucosamine)-L-ala-D-glu-meso-2,6-diaminopimeloyl-D-ala-D-ala -> Peptidoglycan polymer (n subunits) + CO2 + Undecaprenyl diphosphate in the cytosol. Peptidoglycan subunit synthesis, encoded by Streptococcus_downei_F0415__.RAST.CDS.46 or Streptococcus_downei_F0415__.RAST.CDS.1132 or Streptococcus_downei_F0415__.RAST.CDS.995 or Streptococcus_downei_F0415__.RAST.CDS.45.
- H2O + Undecaprenyl diphosphate -> H+ + phosphate + Undecaprenyl phosphate in the cytosol. undecaprenyl-diphosphatase (EC 3.6.1.27), encoded by Streptococcus_downei_F0415__.RAST.CDS.969.
- Peptidoglycan polymer (n-1 subunits) + Prenol-45n teichoic acid-glucose substituted <-> glycerol teichoic acid (n=45), linked, glucose substituted + Undecaprenyl phosphate in the cytosol. Teichoic acid glucose substituted export, no gene assigned.
- Peptidoglycan polymer (n-1 subunits) + Prenol-45n teichoic acid <-> glycerol teichoic acid (n=45), linked, unsubstituted + Undecaprenyl phosphate in the cytosol. Teichoic acid unsubstituted export, no gene assigned.
- Prenol-45n teichoic acid + 45 UDPglucose <-> 45 H+ + Prenol-45n teichoic acid-glucose substituted + 45 UDP in the cytosol. Polyglycerol-phosphate alpha-glucosyltransferase, no gene assigned.
- Acetyl-CoA + D-Glucosamine 1-phosphate -> N-Acetyl-D-glucosamine 1-phosphate + CoA + H+ in the cytosol. glucosamine-1-phosphate N-acetyltransferase (EC 2.3.1.157), encoded by Streptococcus_downei_F0415__.RAST.CDS.2063 and Streptococcus_downei_F0415__.RAST.CDS.2063.
- ATP + Ammonium + Undecaprenyl-diphospho-N-acetylmuramoyl-(N-acetylglucosamine)-L-alanyl-D-glutamyl-L-lysyl-D-alanyl-D-alanine -> ADP + H+ + phosphate + Undecaprenyl-diphospho-N-acetylmuramoyl-(N-acetylglucosamine)-L-alanyl-D-glutaminyl-L-lysyl-D-alanyl-D-alanine in the cytosol. glutamine synthetase (uaaAgld) (EC 6.3.1.2), encoded by Streptococcus_downei_F0415__.RAST.CDS.903.
- Glycerol 3-phosphate + fa6coa,Iso-C16:0 CoA Isohexadecanoyl-CoA <-> 1-hexadecanoyl-sn-glycerol 3-phosphate + CoA in the cytosol. Hexadecanoyl(palmitoyl)-glycerol-3-phosphate O-acyltransferase, encoded by Streptococcus_downei_F0415__.RAST.CDS.1764 and Streptococcus_downei_F0415__.RAST.CDS.2292.
- D-Glucosamine 1-phosphate <-> D-Glucosamine 6-phosphate in the cytosol. phosphoglucosamine mutase (EC 5.4.2.10), encoded by Streptococcus_downei_F0415__.RAST.CDS.506.
- Glycerol 3-phosphate + Stearoyl-CoA (n-C18:0CoA) -> 1-octadecanoyl-sn-glycerol 3-phosphate + CoA in the cytosol. Stearoyl-glycerol-3-phosphate O-acyltransferase, encoded by Streptococcus_downei_F0415__.RAST.CDS.2292 and Streptococcus_downei_F0415__.RAST.CDS.1764.
- Glycerol 3-phosphate + Tetradecanoyl-CoA (n-C14:0CoA) <-> 1-tetradecanoyl-sn-glycerol 3-phosphate + CoA in the cytosol. Tetradecanoyl-CoA(myristoyl)-glycerol-3-phosphate O-acyltransferase, encoded by Streptococcus_downei_F0415__.RAST.CDS.2292 and Streptococcus_downei_F0415__.RAST.CDS.1764.
- dTDP-4-dehydro-6-deoxy-alpha-D-glucose(2-) -> dTDP-4-dehydro-6-deoxy-L-mannose(2-) in the cytosol. DTDP-4-Dehydrorhamnose 3, 5-Epimerase (EC 5.1.3.13), encoded by Streptococcus_downei_F0415__.RAST.CDS.1777.
- 24 D-alanine + 24 ATP + Myristoyllipoteichoic acid (n=24), linked, unsubstituted -> 24 AMP + 24 H2O + Myristoyllipoteichoic acid (n=24), linked, D-alanine substituted + 24 Diphosphate in the cytosol. Myristoyl-lipoteichoic acid synthesis n=24 unlinked D-alanine substituted, encoded by Streptococcus_downei_F0415__.RAST.CDS.873.
- 24 D-alanine + 24 ATP + Palmitoyllipoteichoic acid (n=24), linked, unsubstituted -> 24 AMP + 24 H2O + Palmitoyllipoteichoic acid (n=24), linked, D-alanine substituted + 24 Diphosphate in the cytosol. Palmitoyl-lipoteichoic acid synthesis n=24 unlinked D-alanine substituted, encoded by Streptococcus_downei_F0415__.RAST.CDS.873.
- 24 D-alanine + 24 ATP + Stearoyllipoteichoic acid (n=24), linked, unsubstituted -> 24 AMP + 24 H2O + 24 Diphosphate + Stearoyllipoteichoic acid (n=24), linked, D-alanine substituted in the cytosol. Stearoyl-lipoteichoic acid synthesis n=24 unlinked D-alanine substituted, encoded by Streptococcus_downei_F0415__.RAST.CDS.873.
- Anteisopentadecanoyllipoteichoic acid (n=24), linked, unsubstituted + 24 D-alanine + 24 ATP -> Anteisopentadecanoyllipoteichoic acid (n=24), linked, D-alanine substituted + 24 AMP + 24 H2O + 24 Diphosphate in the cytosol. Anteisopentadecanoyl-lipoteichoic acid synthesis n=24 unlinked D-alanine substituted, encoded by Streptococcus_downei_F0415__.RAST.CDS.873.
- Anteisoheptadecanoyllipoteichoic acid (n=24), linked, unsubstituted + 24 D-alanine + 24 ATP -> Anteisoheptadecanoyllipoteichoic acid (n=24), linked, D-alanine substituted + 24 AMP + 24 H2O + 24 Diphosphate in the cytosol. Anteisoheptadecanoyl-lipoteichoic acid synthesis n=24 unlinked D-alanine substituted, encoded by Streptococcus_downei_F0415__.RAST.CDS.873.
- 24 D-alanine + 24 ATP + Isotetradecanoyllipoteichoic acid (n=24), linked, unsubstituted -> 24 AMP + 24 H2O + Isotetradecanoyllipoteichoic acid (n=24), linked, D-alanine substituted + 24 Diphosphate in the cytosol. Isotetradecanoyl-lipoteichoic acid synthesis n=24 unlinked D-alanine substituted, encoded by Streptococcus_downei_F0415__.RAST.CDS.873.
- 24 D-alanine + 24 ATP + Isopentadecanoyllipoteichoic acid (n=24), linked, unsubstituted -> 24 AMP + 24 H2O + Isopentadecanoyllipoteichoic acid (n=24), linked, D-alanine substituted + 24 Diphosphate in the cytosol. Isopentadecanoyl-lipoteichoic acid synthesis n=24 unlinked D-alanine substituted, encoded by Streptococcus_downei_F0415__.RAST.CDS.873.
- 24 D-alanine + 24 ATP + Isohexadecanoyllipoteichoic acid (n=24), linked, unsubstituted -> 24 AMP + 24 H2O + Isohexadecanoyllipoteichoic acid (n=24), linked, D-alanine substituted + 24 Diphosphate in the cytosol. Isohexadecanoyl-lipoteichoic acid synthesis n=24 unlinked D-alanine substituted, encoded by Streptococcus_downei_F0415__.RAST.CDS.873.
- 24 D-alanine + 24 ATP + Isoheptadecanoyllipoteichoic acid (n=24), linked, unsubstituted -> 24 AMP + 24 H2O + Isoheptadecanoyllipoteichoic acid (n=24), linked, D-alanine substituted + 24 Diphosphate in the cytosol. Isoheptadecanoyl-lipoteichoic acid synthesis n=24 unlinked D-alanine substituted, encoded by Streptococcus_downei_F0415__.RAST.CDS.873.
- Myristoyllipoteichoic acid (n=24), linked, unsubstituted + 24 UDP-N-acetyl-alpha-D-glucosamine(2-) <-> 24 H+ + Myristoyllipoteichoic acid (n=24), linked, N-acetyl-D-glucosamine + 24 UDP in the cytosol. myristoyl-lipoteichoic acid synthesis (n=24), linked, N-acetylglucosamine substituted (EC 2.7.8.-), encoded by Streptococcus_downei_F0415__.RAST.CDS.967.
- Palmitoyllipoteichoic acid (n=24), linked, unsubstituted + 24 UDP-N-acetyl-alpha-D-glucosamine(2-) <-> 24 H+ + Palmitoyllipoteichoic acid (n=24), linked, N-acetyl-D-glucosamine + 24 UDP in the cytosol. palmitoyl-lipoteichoic acid synthesis (n=24), linked, N-acetylglucosamine substituted (EC 2.7.8.-), encoded by Streptococcus_downei_F0415__.RAST.CDS.967.
- Stearoyllipoteichoic acid (n=24), linked, unsubstituted + 24 UDP-N-acetyl-alpha-D-glucosamine(2-) <-> 24 H+ + Stearoyllipoteichoic acid (n=24), linked, N-acetyl-D-glucosamine + 24 UDP in the cytosol. stearoyl-lipoteichoic acid synthesis (n=24), linked, N-acetylglucosamine substituted (EC 2.7.8.-), encoded by Streptococcus_downei_F0415__.RAST.CDS.967.
- Anteisopentadecanoyllipoteichoic acid (n=24), linked, unsubstituted + 24 UDP-N-acetyl-alpha-D-glucosamine(2-) <-> Anteisopentadecanoyllipoteichoic acid (n=24), linked, N-acetyl-D-glucosamine + 24 H+ + 24 UDP in the cytosol. anteisopentadecanoyl-lipoteichoic acid synthesis (n=24), linked, N-acetylglucosamine substituted (EC 2.7.8.-), encoded by Streptococcus_downei_F0415__.RAST.CDS.967.
- Anteisoheptadecanoyllipoteichoic acid (n=24), linked, unsubstituted + 24 UDP-N-acetyl-alpha-D-glucosamine(2-) <-> Anteisoheptadecanoyllipoteichoic acid (n=24), linked, N-acetyl-D-glucosamine + 24 H+ + 24 UDP in the cytosol. anteisoheptadecanoyl-lipoteichoic acid synthesis (n=24), linked, N-acetylglucosamine substituted (EC 2.7.8.-), encoded by Streptococcus_downei_F0415__.RAST.CDS.967.
- Isotetradecanoyllipoteichoic acid (n=24), linked, unsubstituted + 24 UDP-N-acetyl-alpha-D-glucosamine(2-) <-> 24 H+ + Isotetradecanoyllipoteichoic acid (n=24), linked, N-acetyl-D-glucosamine + 24 UDP in the cytosol. isotetradecanoyl-lipoteichoic acid synthesis (n=24), linked, N-acetylglucosamine substituted (EC 2.7.8.-), encoded by Streptococcus_downei_F0415__.RAST.CDS.967.
- Isopentadecanoyllipoteichoic acid (n=24), linked, unsubstituted + 24 UDP-N-acetyl-alpha-D-glucosamine(2-) <-> 24 H+ + Isopentadecanoyllipoteichoic acid (n=24), linked, N-acetyl-D-glucosamine + 24 UDP in the cytosol. isopentadecanoyl-lipoteichoic acid synthesis (n=24), linked, N-acetylglucosamine substituted (EC 2.7.8.-), encoded by Streptococcus_downei_F0415__.RAST.CDS.967.
- Isohexadecanoyllipoteichoic acid (n=24), linked, unsubstituted + 24 UDP-N-acetyl-alpha-D-glucosamine(2-) <-> 24 H+ + Isohexadecanoyllipoteichoic acid (n=24), linked, N-acetyl-D-glucosamine + 24 UDP in the cytosol. isohexadecanoyl-lipoteichoic acid synthesis (n=24), linked, N-acetylglucosamine substituted (EC 2.7.8.-), encoded by Streptococcus_downei_F0415__.RAST.CDS.967.
- Isoheptadecanoyllipoteichoic acid (n=24), linked, unsubstituted + 24 UDP-N-acetyl-alpha-D-glucosamine(2-) <-> 24 H+ + Isoheptadecanoyllipoteichoic acid (n=24), linked, N-acetyl-D-glucosamine + 24 UDP in the cytosol. isoheptadecanoyl-lipoteichoic acid synthesis (n=24), linked, N-acetylglucosamine substituted (EC 2.7.8.-), encoded by Streptococcus_downei_F0415__.RAST.CDS.967.
- H+ + NADPH + UDP-N-acetyl-3-O-(1-carboxyvinyl)-D-glucosamine -> NADP+ + UDP-N-acetylmuramate in the cytosol. UDP-N-acetylenolpyruvoylglucosamine reductase (EC 1.1.1.158), encoded by Streptococcus_downei_F0415__.RAST.CDS.1358.
- L-alanine + ATP + UDP-N-acetylmuramate -> ADP + H+ + phosphate + UDP-N-acetylmuramoyl-L-alanine in the cytosol. UDP-N-acetylmuramoyl-L-alanine synthetase (EC 6.3.2.8), encoded by Streptococcus_downei_F0415__.RAST.CDS.351.
- ATP + D-Glutamate + UDP-N-acetylmuramoyl-L-alanine -> ADP + H+ + phosphate + UDP-N-acetylmuramoyl-L-alanyl-D-glutamate in the cytosol. UDP-N-acetylmuramoyl-L-alanyl-D-glutamate synthetase (EC 6.3.2.9), encoded by Streptococcus_downei_F0415__.RAST.CDS.404.
- meso-2,6-Diaminoheptanedioate + ATP + UDP-N-acetylmuramoyl-L-alanyl-D-glutamate -> ADP + H+ + phosphate + UDP-N-acetylmuramoyl-L-alanyl-D-gamma-glutamyl-meso-2,6-diaminopimelate in the cytosol. UDP-N-acetylmuramoyl-L-alanyl-D-glutamyl-meso-2,6-diaminopimelate synthetase (EC 6.3.2.13), no gene assigned.
- D-Alanyl-D-alanine + ATP + UDP-N-acetylmuramoyl-L-alanyl-D-gamma-glutamyl-meso-2,6-diaminopimelate -> ADP + H+ + phosphate + UDP-N-acetylmuramoyl-L-alanyl-D-glutamyl-meso-2,6-diaminopimeloyl-D-alanyl-D-alanine in the cytosol. UDP-N-acetylmuramoyl-L-alanyl-D-glutamyl-meso-2,6-diaminopimeloyl-D-alanyl-D-alanine synthetase (EC 6.3.2.15), no gene assigned.
- Farnesyl diphosphate + 8 Isopentenyl diphosphate -> 8 Diphosphate + Undecaprenyl diphosphate in the cytosol. Undecaprenyl diphosphate synthase (EC 2.5.1.31), encoded by Streptococcus_downei_F0415__.RAST.CDS.2199.

Genes: Streptococcus_downei_F0415__.RAST.CDS.967, Streptococcus_downei_F0415__.RAST.CDS.872, Streptococcus_downei_F0415__.RAST.CDS.873, Streptococcus_downei_F0415__.RAST.CDS.870, Streptococcus_downei_F0415__.RAST.CDS.871, Streptococcus_downei_F0415__.RAST.CDS.2063, Streptococcus_downei_F0415__.RAST.CDS.903, Streptococcus_downei_F0415__.RAST.CDS.1764, Streptococcus_downei_F0415__.RAST.CDS.2292, Streptococcus_downei_F0415__.RAST.CDS.67, Streptococcus_downei_F0415__.RAST.CDS.46, Streptococcus_downei_F0415__.RAST.CDS.1132, Streptococcus_downei_F0415__.RAST.CDS.995, Streptococcus_downei_F0415__.RAST.CDS.45, Streptococcus_downei_F0415__.RAST.CDS.506, Streptococcus_downei_F0415__.RAST.CDS.1777, Streptococcus_downei_F0415__.RAST.CDS.405, Streptococcus_downei_F0415__.RAST.CDS.404, Streptococcus_downei_F0415__.RAST.CDS.351, Streptococcus_downei_F0415__.RAST.CDS.1358, Streptococcus_downei_F0415__.RAST.CDS.969, Streptococcus_downei_F0415__.RAST.CDS.2199